Organism: Setaria viridis
Source: PlantRegMap (part 3 of 3)
Method: promoter scan with the factor's binding motif, no further support

Genes with the motif in their promoter, continued:
Sevir.7G034500, Sevir.7G034600, Sevir.7G036700, Sevir.7G037200, Sevir.7G037300, Sevir.7G037700, Sevir.7G037800, Sevir.7G041300, Sevir.7G042100, Sevir.7G043400, Sevir.7G044200, Sevir.7G045500, Sevir.7G047100, Sevir.7G049300, Sevir.7G049600, Sevir.7G049800, Sevir.7G050500, Sevir.7G051000, Sevir.7G051200, Sevir.7G051600, Sevir.7G051700, Sevir.7G052600, Sevir.7G052900, Sevir.7G053300, Sevir.7G053400,
Sevir.7G054400, Sevir.7G056600, Sevir.7G058400, Sevir.7G058800, Sevir.7G059700, Sevir.7G060000, Sevir.7G060200, Sevir.7G060700, Sevir.7G061400, Sevir.7G062100, Sevir.7G063000, Sevir.7G063300, Sevir.7G064700, Sevir.7G064900, Sevir.7G065400, Sevir.7G065700, Sevir.7G067100, Sevir.7G067500, Sevir.7G069500, Sevir.7G069700, Sevir.7G069800, Sevir.7G070400, Sevir.7G071100, Sevir.7G072900, Sevir.7G073400,
Sevir.7G076900, Sevir.7G077200, Sevir.7G077300, Sevir.7G078100, Sevir.7G079300, Sevir.7G079700, Sevir.7G080300, Sevir.7G082200, Sevir.7G082600, Sevir.7G082900, Sevir.7G083000, Sevir.7G084400, Sevir.7G086100, Sevir.7G086800, Sevir.7G087200, Sevir.7G089500, Sevir.7G092600, Sevir.7G093600, Sevir.7G093700, Sevir.7G093800, Sevir.7G094000, Sevir.7G095000, Sevir.7G095200, Sevir.7G096200, Sevir.7G096500,
Sevir.7G097000, Sevir.7G097100, Sevir.7G097200, Sevir.7G097500, Sevir.7G097800, Sevir.7G099700, Sevir.7G101900, Sevir.7G102200, Sevir.7G103200, Sevir.7G103900, Sevir.7G104000, Sevir.7G104300, Sevir.7G106300, Sevir.7G107000, Sevir.7G111500, Sevir.7G111600, Sevir.7G112000, Sevir.7G113200, Sevir.7G113400, Sevir.7G114000, Sevir.7G114300, Sevir.7G114400, Sevir.7G114500, Sevir.7G114700, Sevir.7G115300,
Sevir.7G115700, Sevir.7G116800, Sevir.7G117000, Sevir.7G117400, Sevir.7G119600, Sevir.7G119900, Sevir.7G120700, Sevir.7G121100, Sevir.7G122000, Sevir.7G123300, Sevir.7G124600, Sevir.7G125000, Sevir.7G125600, Sevir.7G126400, Sevir.7G129600, Sevir.7G129800, Sevir.7G130100, Sevir.7G132200, Sevir.7G133800, Sevir.7G134000, Sevir.7G134200, Sevir.7G134900, Sevir.7G137200, Sevir.7G137800, Sevir.7G138200,
Sevir.7G138700, Sevir.7G139300, Sevir.7G139600, Sevir.7G140500, Sevir.7G140600, Sevir.7G141000, Sevir.7G141200, Sevir.7G142000, Sevir.7G142500, Sevir.7G143700, Sevir.7G144200, Sevir.7G145600, Sevir.7G146800, Sevir.7G147200, Sevir.7G148800, Sevir.7G148900, Sevir.7G149100, Sevir.7G149200, Sevir.7G149400, Sevir.7G149700, Sevir.7G150000, Sevir.7G150400, Sevir.7G151300, Sevir.7G152400, Sevir.7G153500,
Sevir.7G153600, Sevir.7G153700, Sevir.7G155200, Sevir.7G155500, Sevir.7G157500, Sevir.7G157600, Sevir.7G158100, Sevir.7G164000, Sevir.7G166800, Sevir.7G167600, Sevir.7G168500, Sevir.7G169300, Sevir.7G170000, Sevir.7G170100, Sevir.7G170700, Sevir.7G170800, Sevir.7G171400, Sevir.7G172500, Sevir.7G174500, Sevir.7G174900, Sevir.7G175400, Sevir.7G175600, Sevir.7G178600, Sevir.7G180700, Sevir.7G180800,
Sevir.7G181300, Sevir.7G182000, Sevir.7G182500, Sevir.7G182700, Sevir.7G183000, Sevir.7G183700, Sevir.7G186000, Sevir.7G186100, Sevir.7G186700, Sevir.7G187100, Sevir.7G187500, Sevir.7G187600, Sevir.7G189300, Sevir.7G190200, Sevir.7G191400, Sevir.7G191600, Sevir.7G194700, Sevir.7G195400, Sevir.7G195500, Sevir.7G195600, Sevir.7G195900, Sevir.7G196100, Sevir.7G196600, Sevir.7G196700, Sevir.7G198100,
Sevir.7G199000, Sevir.7G201200, Sevir.7G202100, Sevir.7G203900, Sevir.7G204100, Sevir.7G204400, Sevir.7G205400, Sevir.7G206700, Sevir.7G207300, Sevir.7G207600, Sevir.7G207900, Sevir.7G208000, Sevir.7G208500, Sevir.7G208800, Sevir.7G209300, Sevir.7G210100, Sevir.7G210600, Sevir.7G211600, Sevir.7G214500, Sevir.7G214700, Sevir.7G214800, Sevir.7G215500, Sevir.7G217900, Sevir.7G218800, Sevir.7G219900,
Sevir.7G221300, Sevir.7G222600, Sevir.7G222700, Sevir.7G225100, Sevir.7G225200, Sevir.7G227200, Sevir.7G228300, Sevir.7G230600, Sevir.7G230800, Sevir.7G231100, Sevir.7G232600, Sevir.7G233500, Sevir.7G234700, Sevir.7G236800, Sevir.7G237300, Sevir.7G238600, Sevir.7G238700, Sevir.7G239300, Sevir.7G239500, Sevir.7G240500, Sevir.7G241300, Sevir.7G242000, Sevir.7G243900, Sevir.7G244000, Sevir.7G244500,
Sevir.7G245100, Sevir.7G247800, Sevir.7G247900, Sevir.7G248200, Sevir.7G248900, Sevir.7G249300, Sevir.7G249500, Sevir.7G249700, Sevir.7G250300, Sevir.7G250800, Sevir.7G250900, Sevir.7G251000, Sevir.7G252100, Sevir.7G252500, Sevir.7G253400, Sevir.7G253800, Sevir.7G255800, Sevir.7G256200, Sevir.7G256400, Sevir.7G257000, Sevir.7G257300, Sevir.7G257600, Sevir.7G258600, Sevir.7G259600, Sevir.7G262200,
Sevir.7G264600, Sevir.7G264700, Sevir.7G264900, Sevir.7G265800, Sevir.7G266500, Sevir.7G266700, Sevir.7G268000, Sevir.7G268800, Sevir.7G269000, Sevir.7G269200, Sevir.7G269300, Sevir.7G270000, Sevir.7G271400, Sevir.7G272500, Sevir.7G272600, Sevir.7G274500, Sevir.7G276900, Sevir.7G277000, Sevir.7G277300, Sevir.7G277400, Sevir.7G278300, Sevir.7G279800, Sevir.7G280100, Sevir.7G281600, Sevir.7G281800,
Sevir.7G282100, Sevir.7G282900, Sevir.7G283200, Sevir.7G284000, Sevir.7G286500, Sevir.7G286900, Sevir.7G287700, Sevir.7G289500, Sevir.7G290500, Sevir.7G290600, Sevir.7G292100, Sevir.7G292200, Sevir.7G292400, Sevir.7G292900, Sevir.7G293500, Sevir.7G294600, Sevir.7G294800, Sevir.7G295100, Sevir.7G295500, Sevir.7G296500, Sevir.7G296600, Sevir.7G296900, Sevir.7G297400, Sevir.7G298300, Sevir.7G298400,
Sevir.7G298600, Sevir.7G298900, Sevir.7G300000, Sevir.7G300100, Sevir.7G300700, Sevir.7G301400, Sevir.7G302400, Sevir.7G302700, Sevir.7G302900, Sevir.7G303000, Sevir.7G303300, Sevir.7G303800, Sevir.7G304800, Sevir.7G306300, Sevir.7G308300, Sevir.7G309900, Sevir.7G310900, Sevir.7G311000, Sevir.7G311400, Sevir.7G311700, Sevir.7G312500, Sevir.7G313800, Sevir.7G315100, Sevir.7G315900, Sevir.7G316300,
Sevir.7G317700, Sevir.7G317900, Sevir.7G318800, Sevir.7G320200, Sevir.7G320900, Sevir.7G321100, Sevir.7G321200, Sevir.7G322200, Sevir.7G322400, Sevir.7G322500, Sevir.7G322600, Sevir.7G322700, Sevir.7G322800, Sevir.7G323000, Sevir.7G323400, Sevir.7G324300, Sevir.7G324600, Sevir.7G324700, Sevir.7G325100, Sevir.7G325500, Sevir.7G326000, Sevir.7G327600, Sevir.7G328400, Sevir.7G329300, Sevir.7G331500,
Sevir.7G331900, Sevir.7G332000, Sevir.7G333500, Sevir.7G335300, Sevir.7G335700, Sevir.7G336200, Sevir.7G336700, Sevir.7G336800, Sevir.7G339100, Sevir.7G339400, Sevir.7G339700, Sevir.7G339800, Sevir.7G340200, Sevir.7G340300, Sevir.8G000100, Sevir.8G000600, Sevir.8G001400, Sevir.8G001500, Sevir.8G005200, Sevir.8G006900, Sevir.8G008500, Sevir.8G009000, Sevir.8G010800, Sevir.8G011500, Sevir.8G014700,
Sevir.8G014900, Sevir.8G016900, Sevir.8G017100, Sevir.8G018300, Sevir.8G018500, Sevir.8G019300, Sevir.8G021300, Sevir.8G021800, Sevir.8G022900, Sevir.8G023000, Sevir.8G023800, Sevir.8G023900, Sevir.8G024000, Sevir.8G025200, Sevir.8G025600, Sevir.8G026300, Sevir.8G029300, Sevir.8G029700, Sevir.8G029900, Sevir.8G030400, Sevir.8G031300, Sevir.8G031900, Sevir.8G033500, Sevir.8G035200, Sevir.8G036400,
Sevir.8G037100, Sevir.8G037600, Sevir.8G038100, Sevir.8G039700, Sevir.8G040500, Sevir.8G042700, Sevir.8G042900, Sevir.8G043900, Sevir.8G044100, Sevir.8G044400, Sevir.8G045000, Sevir.8G045100, Sevir.8G045300, Sevir.8G045400, Sevir.8G048500, Sevir.8G049700, Sevir.8G050200, Sevir.8G050900, Sevir.8G052000, Sevir.8G052100, Sevir.8G052800, Sevir.8G052900, Sevir.8G053700, Sevir.8G053900, Sevir.8G054000,
Sevir.8G054100, Sevir.8G054400, Sevir.8G054800, Sevir.8G054900, Sevir.8G055300, Sevir.8G055400, Sevir.8G055600, Sevir.8G055700, Sevir.8G056200, Sevir.8G056900, Sevir.8G057000, Sevir.8G057100, Sevir.8G057600, Sevir.8G057900, Sevir.8G059600, Sevir.8G060000, Sevir.8G060400, Sevir.8G060800, Sevir.8G060900, Sevir.8G063700, Sevir.8G064200, Sevir.8G064700, Sevir.8G065400, Sevir.8G065500, Sevir.8G066600,
Sevir.8G067100, Sevir.8G067500, Sevir.8G067600, Sevir.8G068600, Sevir.8G068800, Sevir.8G069100, Sevir.8G070300, Sevir.8G070600, Sevir.8G072400, Sevir.8G072600, Sevir.8G073300, Sevir.8G073400, Sevir.8G073500, Sevir.8G073600, Sevir.8G073700, Sevir.8G074100, Sevir.8G074300, Sevir.8G076200, Sevir.8G077800, Sevir.8G078000, Sevir.8G080900, Sevir.8G081200, Sevir.8G083400, Sevir.8G084300, Sevir.8G084400,
Sevir.8G084600, Sevir.8G084800, Sevir.8G085000, Sevir.8G085100, Sevir.8G085200, Sevir.8G086700, Sevir.8G089000, Sevir.8G089700, Sevir.8G092100, Sevir.8G093600, Sevir.8G095700, Sevir.8G098700, Sevir.8G100900, Sevir.8G102600, Sevir.8G104400, Sevir.8G104600, Sevir.8G107200, Sevir.8G107700, Sevir.8G110700, Sevir.8G112000, Sevir.8G113600, Sevir.8G114900, Sevir.8G115900, Sevir.8G116300, Sevir.8G118000,
Sevir.8G118300, Sevir.8G120700, Sevir.8G122100, Sevir.8G122600, Sevir.8G123900, Sevir.8G126000, Sevir.8G127900, Sevir.8G128100, Sevir.8G129700, Sevir.8G130100, Sevir.8G130300, Sevir.8G130900, Sevir.8G133200, Sevir.8G134000, Sevir.8G136100, Sevir.8G136900, Sevir.8G137200, Sevir.8G138100, Sevir.8G138200, Sevir.8G138500, Sevir.8G139100, Sevir.8G139400, Sevir.8G139700, Sevir.8G140800, Sevir.8G140900,
Sevir.8G143800, Sevir.8G144000, Sevir.8G144200, Sevir.8G144300, Sevir.8G144900, Sevir.8G146600, Sevir.8G146900, Sevir.8G147200, Sevir.8G147400, Sevir.8G147800, Sevir.8G148600, Sevir.8G150000, Sevir.8G150600, Sevir.8G151500, Sevir.8G151700, Sevir.8G152900, Sevir.8G154000, Sevir.8G154100, Sevir.8G155600, Sevir.8G155800, Sevir.8G155900, Sevir.8G158800, Sevir.8G160200, Sevir.8G160900, Sevir.8G161000,
Sevir.8G161400, Sevir.8G163700, Sevir.8G166500, Sevir.8G168800, Sevir.8G170700, Sevir.8G171300, Sevir.8G171400, Sevir.8G171800, Sevir.8G173700, Sevir.8G173800, Sevir.8G174000, Sevir.8G174100, Sevir.8G174200, Sevir.8G174400, Sevir.8G174700, Sevir.8G174800, Sevir.8G175200, Sevir.8G176400, Sevir.8G177400, Sevir.8G178700, Sevir.8G178800, Sevir.8G179400, Sevir.8G179700, Sevir.8G180900, Sevir.8G181200,
Sevir.8G181400, Sevir.8G181900, Sevir.8G182500, Sevir.8G182600, Sevir.8G182800, Sevir.8G185000, Sevir.8G185300, Sevir.8G186300, Sevir.8G186800, Sevir.8G189200, Sevir.8G190000, Sevir.8G190400, Sevir.8G190500, Sevir.8G190600, Sevir.8G191000, Sevir.8G192200, Sevir.8G192400, Sevir.8G193900, Sevir.8G194100, Sevir.8G194200, Sevir.8G196800, Sevir.8G197200, Sevir.8G197500, Sevir.8G198400, Sevir.8G199200,
Sevir.8G199300, Sevir.8G199400, Sevir.8G200700, Sevir.8G200800, Sevir.8G201200, Sevir.8G201500, Sevir.8G202300, Sevir.8G203600, Sevir.8G204300, Sevir.8G204400, Sevir.8G205000, Sevir.8G205100, Sevir.8G205300, Sevir.8G205400, Sevir.8G206600, Sevir.8G206800, Sevir.8G206900, Sevir.8G208200, Sevir.8G208400, Sevir.8G209000, Sevir.8G209400, Sevir.8G212600, Sevir.8G214100, Sevir.8G214500, Sevir.8G216200,
Sevir.8G216800, Sevir.8G218000, Sevir.8G218800, Sevir.8G219100, Sevir.8G219200, Sevir.8G220100, Sevir.8G223100, Sevir.8G223400, Sevir.8G223600, Sevir.8G223700, Sevir.8G223900, Sevir.8G224200, Sevir.8G224300, Sevir.8G224600, Sevir.8G227000, Sevir.8G229800, Sevir.8G229900, Sevir.8G231100, Sevir.8G232400, Sevir.8G236400, Sevir.8G237600, Sevir.8G237700, Sevir.8G238100, Sevir.8G238300, Sevir.8G238400,
Sevir.8G239400, Sevir.8G239700, Sevir.8G240200, Sevir.8G242800, Sevir.8G243600, Sevir.8G243700, Sevir.8G246600, Sevir.8G247400, Sevir.8G248600, Sevir.8G248800, Sevir.8G249800, Sevir.8G253500, Sevir.8G253800, Sevir.8G255300, Sevir.8G255900, Sevir.8G256200, Sevir.8G256300, Sevir.8G256400, Sevir.8G256600, Sevir.8G256700, Sevir.8G256900, Sevir.8G257000, Sevir.8G257400, Sevir.8G257500, Sevir.8G258100,
Sevir.8G258800, Sevir.8G259300, Sevir.8G259400, Sevir.8G259800, Sevir.8G260700, Sevir.8G261000, Sevir.8G261100, Sevir.8G263100, Sevir.8G263200, Sevir.9G001800, Sevir.9G002500, Sevir.9G002600, Sevir.9G002800, Sevir.9G002900, Sevir.9G005000, Sevir.9G005900, Sevir.9G006200, Sevir.9G006700, Sevir.9G007800, Sevir.9G008500, Sevir.9G008900, Sevir.9G009400, Sevir.9G011600, Sevir.9G011700, Sevir.9G011800,
Sevir.9G012600, Sevir.9G013700, Sevir.9G014700, Sevir.9G014900, Sevir.9G019900, Sevir.9G021200, Sevir.9G021300, Sevir.9G021900, Sevir.9G022500, Sevir.9G023100, Sevir.9G023500, Sevir.9G023700, Sevir.9G025900, Sevir.9G026300, Sevir.9G027100, Sevir.9G028200, Sevir.9G028900, Sevir.9G031200, Sevir.9G032700, Sevir.9G034100, Sevir.9G034300, Sevir.9G035000, Sevir.9G035200, Sevir.9G035600, Sevir.9G036800,
Sevir.9G037000, Sevir.9G037200, Sevir.9G038600, Sevir.9G039100, Sevir.9G039900, Sevir.9G041700, Sevir.9G042500, Sevir.9G042800, Sevir.9G043900, Sevir.9G044300, Sevir.9G044800, Sevir.9G046000, Sevir.9G046700, Sevir.9G047300, Sevir.9G048000, Sevir.9G048400, Sevir.9G049700, Sevir.9G049800, Sevir.9G050100, Sevir.9G051100, Sevir.9G051300, Sevir.9G052500, Sevir.9G053300, Sevir.9G053700, Sevir.9G055400,
Sevir.9G057000, Sevir.9G057600, Sevir.9G057900, Sevir.9G058700, Sevir.9G059900, Sevir.9G060200, Sevir.9G060500, Sevir.9G060600, Sevir.9G061200, Sevir.9G061300, Sevir.9G061500, Sevir.9G061600, Sevir.9G062800, Sevir.9G063100, Sevir.9G064600, Sevir.9G065300, Sevir.9G065600, Sevir.9G066100, Sevir.9G068200, Sevir.9G068700, Sevir.9G069800, Sevir.9G069900, Sevir.9G070600, Sevir.9G070900, Sevir.9G071600,
Sevir.9G072400, Sevir.9G072500, Sevir.9G074200, Sevir.9G075200, Sevir.9G077000, Sevir.9G077800, Sevir.9G081900, Sevir.9G082600, Sevir.9G083700, Sevir.9G083800, Sevir.9G085100, Sevir.9G086800, Sevir.9G087400, Sevir.9G088900, Sevir.9G090600, Sevir.9G091700, Sevir.9G091900, Sevir.9G092300, Sevir.9G092900, Sevir.9G094200, Sevir.9G095700, Sevir.9G095900, Sevir.9G096700, Sevir.9G096800, Sevir.9G096900,
Sevir.9G097200, Sevir.9G097700, Sevir.9G098300, Sevir.9G099000, Sevir.9G099100, Sevir.9G099500, Sevir.9G100300, Sevir.9G100900, Sevir.9G101300, Sevir.9G101400, Sevir.9G102800, Sevir.9G103000, Sevir.9G104700, Sevir.9G105300, Sevir.9G106200, Sevir.9G106500, Sevir.9G106800, Sevir.9G107100, Sevir.9G109500, Sevir.9G109700, Sevir.9G111600, Sevir.9G113100, Sevir.9G114400, Sevir.9G114700, Sevir.9G115400,
Sevir.9G115700, Sevir.9G116800, Sevir.9G117800, Sevir.9G118700, Sevir.9G120100, Sevir.9G120200, Sevir.9G120700, Sevir.9G120800, Sevir.9G125400, Sevir.9G125600, Sevir.9G125800, Sevir.9G126000, Sevir.9G126500, Sevir.9G126800, Sevir.9G127300, Sevir.9G128600, Sevir.9G129500, Sevir.9G130400, Sevir.9G130900, Sevir.9G131000, Sevir.9G131900, Sevir.9G133100, Sevir.9G133200, Sevir.9G134100, Sevir.9G134400,
Sevir.9G134800, Sevir.9G135800, Sevir.9G136300, Sevir.9G136400, Sevir.9G138900, Sevir.9G139500, Sevir.9G140100, Sevir.9G140600, Sevir.9G141200, Sevir.9G141700, Sevir.9G142500, Sevir.9G142800, Sevir.9G143500, Sevir.9G143600, Sevir.9G143900, Sevir.9G144000, Sevir.9G147400, Sevir.9G147600, Sevir.9G148100, Sevir.9G150800, Sevir.9G152100, Sevir.9G153000, Sevir.9G153100, Sevir.9G154000, Sevir.9G154800,
Sevir.9G155300, Sevir.9G155600, Sevir.9G156000, Sevir.9G156300, Sevir.9G157200, Sevir.9G158400, Sevir.9G158600, Sevir.9G158700, Sevir.9G158800, Sevir.9G161800, Sevir.9G162100, Sevir.9G162300, Sevir.9G164200, Sevir.9G165000, Sevir.9G165700, Sevir.9G165800, Sevir.9G166600, Sevir.9G167100, Sevir.9G167900, Sevir.9G168400, Sevir.9G168600, Sevir.9G168700, Sevir.9G169600, Sevir.9G170200, Sevir.9G170300,
Sevir.9G171100, Sevir.9G171200, Sevir.9G174700, Sevir.9G174800, Sevir.9G174900, Sevir.9G175700, Sevir.9G175800, Sevir.9G175900, Sevir.9G176000, Sevir.9G176200, Sevir.9G176500, Sevir.9G177800, Sevir.9G179500, Sevir.9G179600, Sevir.9G181600, Sevir.9G181900, Sevir.9G182200, Sevir.9G183500, Sevir.9G183600, Sevir.9G184400, Sevir.9G184500, Sevir.9G184900, Sevir.9G188400, Sevir.9G190800, Sevir.9G193100,
Sevir.9G195700, Sevir.9G196300, Sevir.9G196900, Sevir.9G197000, Sevir.9G197100, Sevir.9G197900, Sevir.9G198200, Sevir.9G198800, Sevir.9G202800, Sevir.9G203400, Sevir.9G204200, Sevir.9G204600, Sevir.9G206600, Sevir.9G207000, Sevir.9G207600, Sevir.9G208000, Sevir.9G209800, Sevir.9G210800, Sevir.9G212000, Sevir.9G213800, Sevir.9G217000, Sevir.9G217300, Sevir.9G217400, Sevir.9G217600, Sevir.9G218100,
Sevir.9G218400, Sevir.9G219100, Sevir.9G220000, Sevir.9G221200, Sevir.9G221700, Sevir.9G223800, Sevir.9G225500, Sevir.9G226700, Sevir.9G227400, Sevir.9G227600, Sevir.9G227900, Sevir.9G228100, Sevir.9G229900, Sevir.9G231300, Sevir.9G231700, Sevir.9G231900, Sevir.9G233800, Sevir.9G236400, Sevir.9G237000, Sevir.9G238300, Sevir.9G238400, Sevir.9G239100, Sevir.9G239200, Sevir.9G240200, Sevir.9G240500,
Sevir.9G242200, Sevir.9G242600, Sevir.9G245100, Sevir.9G245800, Sevir.9G246100, Sevir.9G246600, Sevir.9G248900, Sevir.9G249000, Sevir.9G249100, Sevir.9G249300, Sevir.9G249600, Sevir.9G249700, Sevir.9G249800, Sevir.9G250000, Sevir.9G250300, Sevir.9G251300, Sevir.9G251700, Sevir.9G252100, Sevir.9G254600, Sevir.9G254900, Sevir.9G256100, Sevir.9G256800, Sevir.9G257900, Sevir.9G259100, Sevir.9G262600,
Sevir.9G263800, Sevir.9G263900, Sevir.9G264000, Sevir.9G264500, Sevir.9G264900, Sevir.9G266400, Sevir.9G267400, Sevir.9G267500, Sevir.9G268800, Sevir.9G269600, Sevir.9G269800, Sevir.9G271100, Sevir.9G271400, Sevir.9G273700, Sevir.9G273800, Sevir.9G274200, Sevir.9G275700, Sevir.9G276500, Sevir.9G276700, Sevir.9G278900, Sevir.9G279100, Sevir.9G280000, Sevir.9G280200, Sevir.9G280700, Sevir.9G282100,
Sevir.9G284400, Sevir.9G287800, Sevir.9G288000, Sevir.9G289800, Sevir.9G290200, Sevir.9G292200, Sevir.9G292300, Sevir.9G293100, Sevir.9G293400, Sevir.9G293700, Sevir.9G293900, Sevir.9G296100, Sevir.9G296200, Sevir.9G297000, Sevir.9G298000, Sevir.9G300900, Sevir.9G301700, Sevir.9G302900, Sevir.9G303100, Sevir.9G304300, Sevir.9G304500, Sevir.9G306300, Sevir.9G308200, Sevir.9G308600, Sevir.9G309300,
Sevir.9G309500, Sevir.9G311200, Sevir.9G312000, Sevir.9G312400, Sevir.9G314400, Sevir.9G314600, Sevir.9G315900, Sevir.9G316100, Sevir.9G317200, Sevir.9G317300, Sevir.9G319600, Sevir.9G320500, Sevir.9G321200, Sevir.9G322900, Sevir.9G323200, Sevir.9G323300, Sevir.9G324300, Sevir.9G325400, Sevir.9G326000, Sevir.9G326100, Sevir.9G327800, Sevir.9G328200, Sevir.9G328300, Sevir.9G330100, Sevir.9G331600,
Sevir.9G331700, Sevir.9G332000, Sevir.9G332800, Sevir.9G334800, Sevir.9G338400, Sevir.9G339200, Sevir.9G341100, Sevir.9G341500, Sevir.9G342700, Sevir.9G343500, Sevir.9G344100, Sevir.9G344300, Sevir.9G346300, Sevir.9G347500, Sevir.9G347700, Sevir.9G349200, Sevir.9G351900, Sevir.9G352400, Sevir.9G352600, Sevir.9G352800, Sevir.9G353800, Sevir.9G355200, Sevir.9G355900, Sevir.9G356900, Sevir.9G358200,
Sevir.9G358300, Sevir.9G359300, Sevir.9G360100, Sevir.9G360200, Sevir.9G360400, Sevir.9G360600, Sevir.9G363200, Sevir.9G363400, Sevir.9G363700, Sevir.9G364900, Sevir.9G365800, Sevir.9G367600, Sevir.9G368400, Sevir.9G369400, Sevir.9G370500, Sevir.9G370600, Sevir.9G370700, Sevir.9G372500, Sevir.9G372800, Sevir.9G373400, Sevir.9G375900, Sevir.9G376400, Sevir.9G378400, Sevir.9G379900, Sevir.9G380100,
Sevir.9G380200, Sevir.9G380800, Sevir.9G381000, Sevir.9G381100, Sevir.9G382600, Sevir.9G384200, Sevir.9G385400, Sevir.9G388000, Sevir.9G389700, Sevir.9G393700, Sevir.9G395300, Sevir.9G397400, Sevir.9G397900, Sevir.9G398600, Sevir.9G398900, Sevir.9G399000, Sevir.9G399400, Sevir.9G399500, Sevir.9G399700, Sevir.9G400400, Sevir.9G401600, Sevir.9G401800, Sevir.9G403400, Sevir.9G403500, Sevir.9G404400,
Sevir.9G405100, Sevir.9G405300, Sevir.9G406000, Sevir.9G406500, Sevir.9G409600, Sevir.9G410600, Sevir.9G412800, Sevir.9G413700, Sevir.9G414100, Sevir.9G416400, Sevir.9G416700, Sevir.9G418500, Sevir.9G420700, Sevir.9G422200, Sevir.9G425700, Sevir.9G427500, Sevir.9G428900, Sevir.9G430800, Sevir.9G433000, Sevir.9G433800, Sevir.9G434000, Sevir.9G434400, Sevir.9G435100, Sevir.9G436300, Sevir.9G437800,
Sevir.9G437900, Sevir.9G438300, Sevir.9G439500, Sevir.9G439700, Sevir.9G440800, Sevir.9G441700, Sevir.9G442800, Sevir.9G442900, Sevir.9G444200, Sevir.9G444500, Sevir.9G445700, Sevir.9G445900, Sevir.9G446500, Sevir.9G446900, Sevir.9G447000, Sevir.9G447700, Sevir.9G449200, Sevir.9G449500, Sevir.9G450600, Sevir.9G450700, Sevir.9G451300, Sevir.9G453000, Sevir.9G453200, Sevir.9G453600, Sevir.9G453700,
Sevir.9G453800, Sevir.9G454300, Sevir.9G454500, Sevir.9G454600, Sevir.9G455800, Sevir.9G457300, Sevir.9G461500, Sevir.9G461700, Sevir.9G462600, Sevir.9G462800, Sevir.9G465000, Sevir.9G465200, Sevir.9G465400, Sevir.9G466500, Sevir.9G468000, Sevir.9G468600, Sevir.9G468700, Sevir.9G468800, Sevir.9G470400, Sevir.9G472000, Sevir.9G473000, Sevir.9G474800, Sevir.9G476300, Sevir.9G476400, Sevir.9G478900,
Sevir.9G479200, Sevir.9G480200, Sevir.9G481000, Sevir.9G482600, Sevir.9G482900, Sevir.9G483000, Sevir.9G483300, Sevir.9G483500, Sevir.9G483700, Sevir.9G484700, Sevir.9G484800, Sevir.9G485000, Sevir.9G485800, Sevir.9G485900, Sevir.9G487300, Sevir.9G487700, Sevir.9G488600, Sevir.9G490500, Sevir.9G490600, Sevir.9G490900, Sevir.9G491200, Sevir.9G492500, Sevir.9G493000, Sevir.9G494500, Sevir.9G494700,
Sevir.9G497600, Sevir.9G497700, Sevir.9G497800, Sevir.9G499100, Sevir.9G502700, Sevir.9G503200, Sevir.9G503400, Sevir.9G503700, Sevir.9G504700, Sevir.9G505000, Sevir.9G505100, Sevir.9G506000, Sevir.9G506900, Sevir.9G507400, Sevir.9G508200, Sevir.9G508800, Sevir.9G511000, Sevir.9G512000, Sevir.9G512400, Sevir.9G512800, Sevir.9G513800, Sevir.9G514300, Sevir.9G516300, Sevir.9G518100, Sevir.9G518300,
Sevir.9G519100, Sevir.9G520100, Sevir.9G521400, Sevir.9G522200, Sevir.9G523600, Sevir.9G524900, Sevir.9G528800, Sevir.9G529000, Sevir.9G530000, Sevir.9G531800, Sevir.9G532400, Sevir.9G534300, Sevir.9G534800, Sevir.9G535300, Sevir.9G535500, Sevir.9G535700, Sevir.9G537000, Sevir.9G537400, Sevir.9G538900, Sevir.9G540400, Sevir.9G541200, Sevir.9G542100, Sevir.9G542400, Sevir.9G542900, Sevir.9G545000,
Sevir.9G545100, Sevir.9G545900, Sevir.9G548800, Sevir.9G550800, Sevir.9G552900, Sevir.9G553000, Sevir.9G554900, Sevir.9G556300, Sevir.9G557200, Sevir.9G558300, Sevir.9G558800, Sevir.9G560800, Sevir.9G561100, Sevir.9G562700, Sevir.9G564500, Sevir.9G565000, Sevir.9G565800, Sevir.9G566300, Sevir.9G566500, Sevir.9G569300, Sevir.9G569400, Sevir.9G570400, Sevir.9G571400, Sevir.9G572700, Sevir.9G574000,
Sevir.9G574400, Sevir.9G575500, Sevir.9G576000, Sevir.9G578100, Sevir.9G578300, Sevir.9G578400, Sevir.9G578500, Sevir.9G579700, Sevir.9G581600, Sevir.9G582100, Sevir.9G582700, Sevir.9G583900, Sevir.J000600, Sevir.J001300, Sevir.J002100, Sevir.J002400, Sevir.J002500, Sevir.J003900, Sevir.J005800, Sevir.J005900, Sevir.J006000, Sevir.J006600, Sevir.J007100, Sevir.J007200, Sevir.J007500,
Sevir.J007800, Sevir.J009400, Sevir.J010100, Sevir.J010200, Sevir.J011000, Sevir.J011200, Sevir.J012600, Sevir.J012800, Sevir.J012900, Sevir.J013200, Sevir.J014500, Sevir.J015000, Sevir.J015600, Sevir.J017500

Regulon: Sevir.2G079400 targets
